Protein translocation > peroxisome > importomer translocation system > receptor polyubiquitination system > component Pex2
Vaccinium macrocarpon, MapMan bin assignment (PLAZA 5.0)

Identifier: 23.4.1.4.1
Parent bin: Protein translocation > peroxisome > importomer translocation system > receptor polyubiquitination system

Genes assigned to this bin (1):
- vmacro18877
